Cell Envelope Biosynthesis in Prochlorococcus marinus str MIT 9107
Subsystem of EMBL GEMs Prochlorococcus marinus str MIT 9107, a genome-scale metabolic model of Prochlorococcus marinus str MIT 9107. It holds 92 reactions and 25 genes.
The model file names no subsystems; reactions are grouped by the subsystem or pathway that their identifiers have in BiGG, VMH, KEGG or MetaCyc, so a group may be only a fragment of its pathway.

1. 3-oxoacyl-[acyl-carrier-protein] reductase (n-C4:0) (3OAR40), EC 1.1.1.100
   Acetoacetyl-ACP + H+ + NADPH <-> (3R)-3-Hydroxyacyl-[acyl-carrier protein] + NADP+  (cytosol)
   Genes: WP_032523359.1

2. 3-hydroxyacyl-[acyl-carrier-protein] dehydratase (n-C4:0) (3HAD40), EC 4.2.1.58
   (3R)-3-Hydroxyacyl-[acyl-carrier protein] -> But-2-enoyl-[acyl-carrier protein] + H2O  (cytosol)
   Genes: WP_032513139.1

3. Enoyl-[acyl-carrier-protein] reductase (NADPH) (n-C4:0) (EAR40y), EC 2.3.1.86
   But-2-enoyl-[acyl-carrier protein] + H+ + NADPH -> Butyryl-ACP (n-C4:0ACP) + NADP+  (cytosol)
   Genes: WP_032514532.1

4. 3-oxoacyl-[acyl-carrier-protein] synthase (n-C6:0) (3OAS60), EC 2.3.1.86
   Butyryl-ACP (n-C4:0ACP) + H+ + Malonyl-[acyl-carrier protein] -> 3-Oxohexanoyl-[acyl-carrier protein] + Acyl carrier protein + CO2  (cytosol)
   Genes: WP_032513586.1

5. 3-oxoacyl-[acyl-carrier-protein] reductase (n-C6:0) (3OAR60), EC 2.3.1.86
   3-Oxohexanoyl-[acyl-carrier protein] + H+ + NADPH <-> (R)-3-Hydroxyhexanoyl-[acyl-carrier protein] + NADP+  (cytosol)
   Genes: WP_032523359.1

6. 3-hydroxyacyl-[acyl-carrier-protein] dehydratase (n-C6:0) (3HAD60), EC 4.2.1.59
   (R)-3-Hydroxyhexanoyl-[acyl-carrier protein] -> H2O + Trans-Hex-2-enoyl-[acyl-carrier protein]  (cytosol)
   Genes: WP_032513139.1

7. Enoyl-[acyl-carrier-protein] reductase (NADPH) (n-C6:0) (EAR60y), EC 2.3.1.86
   H+ + NADPH + Trans-Hex-2-enoyl-[acyl-carrier protein] -> Hexanoyl-ACP (n-C6:0ACP) + NADP+  (cytosol)
   Genes: WP_032514532.1

8. 3-oxoacyl-[acyl-carrier-protein] synthase (n-C8:0) (3OAS80), EC 2.3.1.86
   H+ + Hexanoyl-ACP (n-C6:0ACP) + Malonyl-[acyl-carrier protein] -> 3-Oxooctanoyl-[acyl-carrier protein] + Acyl carrier protein + CO2  (cytosol)
   Genes: WP_032513586.1

9. 3-oxoacyl-[acyl-carrier-protein] reductase (n-C8:0) (3OAR80), EC 2.3.1.86
   3-Oxooctanoyl-[acyl-carrier protein] + H+ + NADPH <-> (R)-3-Hydroxyoctanoyl-[acyl-carrier protein] + NADP+  (cytosol)
   Genes: WP_032523359.1

10. 3-hydroxyacyl-[acyl-carrier-protein] dehydratase (n-C8:0) (3HAD80), EC 4.2.1.59
   (R)-3-Hydroxyoctanoyl-[acyl-carrier protein] -> H2O + Trans-Oct-2-enoyl-[acyl-carrier protein]  (cytosol)
   Genes: WP_032513139.1

11. Enoyl-[acyl-carrier-protein] reductase (NADPH) (n-C8:0) (EAR80y), EC 2.3.1.86
   H+ + NADPH + Trans-Oct-2-enoyl-[acyl-carrier protein] -> NADP+ + Octanoyl-ACP (n-C8:0ACP)  (cytosol)
   Genes: WP_032514532.1

12. 3-oxoacyl-[acyl-carrier-protein] synthase (n-C10:0) (3OAS100), EC 2.3.1.86
   H+ + Malonyl-[acyl-carrier protein] + Octanoyl-ACP (n-C8:0ACP) -> 3-Oxodecanoyl-[acyl-carrier protein] + Acyl carrier protein + CO2  (cytosol)
   Genes: WP_032513586.1

13. 3-oxoacyl-[acyl-carrier-protein] reductase (n-C10:0) (3OAR100), EC 2.3.1.86
   3-Oxodecanoyl-[acyl-carrier protein] + H+ + NADPH <-> (R)-3-Hydroxydecanoyl-[acyl-carrier protein] + NADP+  (cytosol)
   Genes: WP_032523359.1

14. 3-hydroxyacyl-[acyl-carrier-protein] dehydratase (n-C10:0) (3HAD100), EC 4.2.1.59
   (R)-3-Hydroxydecanoyl-[acyl-carrier protein] -> H2O + Trans-Dec-2-enoyl-[acyl-carrier protein]  (cytosol)
   Genes: WP_032513139.1

15. Enoyl-[acyl-carrier-protein] reductase (NADPH) (n-C10:0) (EAR100y), EC 2.3.1.86
   H+ + NADPH + Trans-Dec-2-enoyl-[acyl-carrier protein] -> Decanoyl-ACP (n-C10:0ACP) + NADP+  (cytosol)
   Genes: WP_032514532.1

16. 3-oxoacyl-[acyl-carrier-protein] synthase (n-C12:0) (3OAS120), EC 2.3.1.86
   Decanoyl-ACP (n-C10:0ACP) + H+ + Malonyl-[acyl-carrier protein] -> 3-Oxododecanoyl-[acyl-carrier protein] + Acyl carrier protein + CO2  (cytosol)
   Genes: WP_032513586.1

17. 3-oxoacyl-[acyl-carrier-protein] reductase (n-C12:0) (3OAR120), EC 2.3.1.86
   3-Oxododecanoyl-[acyl-carrier protein] + H+ + NADPH <-> (R)-3-Hydroxydodecanoyl-[acyl-carrier protein] + NADP+  (cytosol)
   Genes: WP_032523359.1

18. 3-hydroxyacyl-[acyl-carrier-protein] dehydratase (n-C12:0) (3HAD120), EC 4.2.1.59
   (R)-3-Hydroxydodecanoyl-[acyl-carrier protein] -> H2O + Trans-Dodec-2-enoyl-[acyl-carrier protein]  (cytosol)
   Genes: WP_032513139.1

19. Enoyl-[acyl-carrier-protein] reductase (NADPH) (n-C12:0) (EAR120y), EC 2.3.1.86
   H+ + NADPH + Trans-Dodec-2-enoyl-[acyl-carrier protein] -> Dodecanoyl-ACP (n-C12:0ACP) + NADP+  (cytosol)
   Genes: WP_032514532.1

20. 3-oxoacyl-[acyl-carrier-protein] synthase (n-C14:0) (3OAS140), EC 2.3.1.86
   Dodecanoyl-ACP (n-C12:0ACP) + H+ + Malonyl-[acyl-carrier protein] -> 3-Oxotetradecanoyl-[acyl-carrier protein] + Acyl carrier protein + CO2  (cytosol)
   Genes: WP_032513586.1

21. 3-oxoacyl-[acyl-carrier-protein] reductase (n-C14:0) (3OAR140), EC 2.3.1.86
   3-Oxotetradecanoyl-[acyl-carrier protein] + H+ + NADPH <-> (R)-3-Hydroxytetradecanoyl-[acyl-carrier protein] + NADP+  (cytosol)
   Genes: WP_032523359.1

22. 3-hydroxyacyl-[acyl-carrier-protein] dehydratase (n-C14:0) (3HAD140), EC 4.2.1.59
   (R)-3-Hydroxytetradecanoyl-[acyl-carrier protein] -> H2O + Trans-Tetradec-2-enoyl-[acyl-carrier protein]  (cytosol)
   Genes: WP_032513139.1

23. Enoyl-[acyl-carrier-protein] reductase (NADPH) (n-C14:0) (EAR140y), EC 2.3.1.86
   H+ + NADPH + Trans-Tetradec-2-enoyl-[acyl-carrier protein] -> Myristoyl-ACP (n-C14:0ACP) + NADP+  (cytosol)
   Genes: WP_032514532.1

24. 3-oxoacyl-[acyl-carrier-protein] synthase (n-C16:0) (3OAS160), EC 2.3.1.86
   H+ + Malonyl-[acyl-carrier protein] + Myristoyl-ACP (n-C14:0ACP) -> 3-Oxohexadecanoyl-[acyl-carrier protein] + Acyl carrier protein + CO2  (cytosol)
   Genes: WP_032513586.1

25. 3-oxoacyl-[acyl-carrier-protein] reductase (n-C16:0) (3OAR160), EC 2.3.1.86
   3-Oxohexadecanoyl-[acyl-carrier protein] + H+ + NADPH <-> R-3-hydroxypalmitoyl-[acyl-carrier protein] + NADP+  (cytosol)
   Genes: WP_032523359.1

26. 3-hydroxyacyl-[acyl-carrier-protein] dehydratase (n-C16:0) (3HAD160), EC 4.2.1.59
   R-3-hydroxypalmitoyl-[acyl-carrier protein] -> H2O + Trans-Hexadec-2-enoyl-[acyl-carrier protein]  (cytosol)
   Genes: WP_032513139.1

27. Enoyl-[acyl-carrier-protein] reductase (NADPH) (n-C16:0) (EAR160y), EC 1.3.1.10
   H+ + NADPH + Trans-Hexadec-2-enoyl-[acyl-carrier protein] -> NADP+ + Palmitoyl-ACP (n-C16:0ACP)  (cytosol)
   Genes: WP_032514532.1

28. 3-oxoacyl-[acyl-carrier-protein] synthase (n-C18:0) (3OAS180), EC 2.3.1.41
   H+ + Malonyl-[acyl-carrier protein] + Palmitoyl-ACP (n-C16:0ACP) -> 3-Oxooctadecanoyl-[acyl-carrier protein] + Acyl carrier protein + CO2  (cytosol)
   Genes: WP_032513586.1

29. 3-oxoacyl-[acyl-carrier-protein] reductase (n-C18:0) (3OAR180), EC 1.1.1.100
   3-Oxooctadecanoyl-[acyl-carrier protein] + H+ + NADPH <-> (R)-3-Hydroxyoctadecanoyl-[acyl-carrier protein] + NADP+  (cytosol)
   Genes: WP_032523359.1

30. 3-hydroxyacyl-[acyl-carrier-protein] dehydratase (n-C18:0) (3HAD180), EC 4.2.1.61
   (R)-3-Hydroxyoctadecanoyl-[acyl-carrier protein] -> H2O + Trans-octadec-2-enoyl-[acyl-carrier protein]  (cytosol)
   Genes: WP_032513139.1

31. Enoyl-[acyl-carrier-protein] reductase (NADPH) (n-C18:0) (EAR180y), EC 1.3.1.10
   H+ + NADPH + Trans-octadec-2-enoyl-[acyl-carrier protein] -> NADP+ + Octadecanoyl-ACP (n-C18:0ACP)  (cytosol)
   Genes: WP_032514532.1

32. Acyl-[acyl-carrier-protein] synthetase (n-C14:0) (AACPS1), EC 6.2.1.20
   Acyl carrier protein + ATP + Tetradecanoate (n-C14:0) -> AMP + Myristoyl-ACP (n-C14:0ACP) + Diphosphate  (cytosol)

33. Acyl-[acyl-carrier-protein] synthetase  (n-C14:1) (AACPS2), EC 6.2.1.20
   Acyl carrier protein + ATP + Tetradecenoate (n-C14:1) -> AMP + Diphosphate + Cis-tetradec-7-enoyl-[acyl-carrier protein] (n-C14:1)  (cytosol)

34. 3-oxoacyl-[acyl-carrier-protein] synthase (n-C16:1) (3OAS161), EC 2.3.1.41
   H+ + Malonyl-[acyl-carrier protein] + Cis-tetradec-7-enoyl-[acyl-carrier protein] (n-C14:1) -> 3-oxo-cis-palm-9-eoyl-[acyl-carrier protein] + Acyl carrier protein + CO2  (cytosol)
   Genes: WP_032513586.1

35. 3-oxoacyl-[acyl-carrier-protein] reductase (n-C16:1) (3OAR161), EC 1.1.1.100
   3-oxo-cis-palm-9-eoyl-[acyl-carrier protein] + H+ + NADPH -> (R)-3-hydroxy-cis-palm-9-eoyl-[acyl-carrier protein] + NADP+  (cytosol)
   Genes: WP_032523359.1

36. 3-hydroxyacyl-[acyl-carrier-protein] dehydratase (n-C16:1) (3HAD161), EC 4.2.1.61
   (R)-3-hydroxy-cis-palm-9-eoyl-[acyl-carrier protein] -> H2O + Trans-3-cis-9-palmitoleoyl-[acyl-carrier protein]  (cytosol)
   Genes: WP_032513139.1

37. Enoyl-[acyl-carrier-protein] reductase (NADPH) (n-C16:1) (EAR161y), EC 1.3.1.10
   H+ + NADPH + Trans-3-cis-9-palmitoleoyl-[acyl-carrier protein] -> Cis-hexadec-9-enoyl-[acyl-carrier protein] (n-C16:1) + NADP+  (cytosol)
   Genes: WP_032514532.1

38. 3-oxoacyl-[acyl-carrier-protein] synthase (n-C18:1) (3OAS181), EC 2.3.1.179
   H+ + Cis-hexadec-9-enoyl-[acyl-carrier protein] (n-C16:1) + Malonyl-[acyl-carrier protein] -> 3-oxo-cis-vacc-11-enoyl-[acyl-carrier protein] + Acyl carrier protein + CO2  (cytosol)
   Genes: WP_032513586.1

39. 3-oxoacyl-[acyl-carrier-protein] reductase (n-C18:1) (3OAR181), EC 1.1.1.100
   3-oxo-cis-vacc-11-enoyl-[acyl-carrier protein] + H+ + NADPH -> (R)-3-hydroxy-cis-vacc-11-enoyl-[acyl-carrier protein] + NADP+  (cytosol)
   Genes: WP_032523359.1

40. 3-hydroxyacyl-[acyl-carrier-protein] dehydratase (n-C18:1) (3HAD181), EC 4.2.1.61
   (R)-3-hydroxy-cis-vacc-11-enoyl-[acyl-carrier protein] -> H2O + Trans-3-cis-11-vacceoyl-[acyl-carrier protein]  (cytosol)
   Genes: WP_032513139.1

41. Enoyl-[acyl-carrier-protein] reductase (NADPH) (n-C18:1) (EAR181y), EC 1.3.1.10
   H+ + NADPH + Trans-3-cis-11-vacceoyl-[acyl-carrier protein] -> NADP+ + Cis-octadec-11-enoyl-[acyl-carrier protein] (n-C18:1)  (cytosol)
   Genes: WP_032514532.1

42. Acyl-[acyl-carrier-protein] synthetase  (n-C16:0) (AACPS3), EC 6.2.1.20
   Acyl carrier protein + ATP + Hexadecanoate (n-C16:0) -> AMP + Palmitoyl-ACP (n-C16:0ACP) + Diphosphate  (cytosol)

43. Acyl-[acyl-carrier-protein] synthetase  (n-C16:1) (AACPS4)
   Acyl carrier protein + ATP + Hexadecenoate (n-C16:1) -> AMP + Cis-hexadec-9-enoyl-[acyl-carrier protein] (n-C16:1) + Diphosphate  (cytosol)

44. Acyl-[acyl-carrier-protein] synthetase  (n-C18:1) (AACPS5)
   Acyl carrier protein + ATP + Octadecenoate (n-C18:1) -> AMP + Cis-octadec-11-enoyl-[acyl-carrier protein] (n-C18:1) + Diphosphate  (cytosol)

45. Acyl-[acyl-carrier-protein] synthetase  (n-C18:0) (AACPS6), EC 6.2.1.20
   Acyl carrier protein + ATP + Octadecanoate (n-C18:0) -> AMP + Octadecanoyl-ACP (n-C18:0ACP) + Diphosphate  (cytosol)

46. Acyl-[acyl-carrier-protein] synthetase  (n-C12:0) (AACPS7), EC 6.2.1.
   Acyl carrier protein + ATP + Dodecanoate (n-C12:0) -> AMP + Dodecanoyl-ACP (n-C12:0ACP) + Diphosphate  (cytosol)

47. Trans-2-decenoyl-ACP isomerase (T2DECAI)
   Trans-Dec-2-enoyl-[acyl-carrier protein] <-> Cis-dec-3-enoyl-[acyl-carrier protein] (n-C10:1)  (cytosol)

48. 3-oxoacyl-[acyl-carrier-protein] synthase (n-C12:1) (3OAS121), EC 2.3.1.41
   Cis-dec-3-enoyl-[acyl-carrier protein] (n-C10:1) + H+ + Malonyl-[acyl-carrier protein] -> 3-oxo-cis-dodec-5-enoyl-[acyl-carrier protein] + Acyl carrier protein + CO2  (cytosol)
   Genes: WP_032513586.1

49. 3-oxoacyl-[acyl-carrier-protein] reductase (n-C12:1) (3OAR121), EC 1.1.1.100
   3-oxo-cis-dodec-5-enoyl-[acyl-carrier protein] + H+ + NADPH -> (R)-3-hydroxy-cis-dodec-5-enoyl-[acyl-carrier protein] + NADP+  (cytosol)
   Genes: WP_032523359.1

50. 3-hydroxyacyl-[acyl-carrier-protein] dehydratase (n-C12:1) (3HAD121), EC 4.2.1.61
   (R)-3-hydroxy-cis-dodec-5-enoyl-[acyl-carrier protein] -> H2O + Trans-3-cis-5-dodecenoyl-[acyl-carrier protein]  (cytosol)
   Genes: WP_032513139.1

51. Enoyl-[acyl-carrier-protein] reductase (NADPH) (n-C12:1) (EAR121y), EC 1.3.1.10
   H+ + NADPH + Trans-3-cis-5-dodecenoyl-[acyl-carrier protein] -> Cis-dodec-5-enoyl-[acyl-carrier protein] (n-C12:1) + NADP+  (cytosol)
   Genes: WP_032514532.1

52. 3-oxoacyl-[acyl-carrier-protein] synthase (n-C14:1) (3OAS141), EC 2.3.1.41
   Cis-dodec-5-enoyl-[acyl-carrier protein] (n-C12:1) + H+ + Malonyl-[acyl-carrier protein] -> 3-oxo-cis-myristol-7-eoyl-[acyl-carrier protein] + Acyl carrier protein + CO2  (cytosol)
   Genes: WP_032513586.1

53. 3-oxoacyl-[acyl-carrier-protein] reductase (n-C14:1) (3OAR141), EC 1.1.1.100
   3-oxo-cis-myristol-7-eoyl-[acyl-carrier protein] + H+ + NADPH -> (R)-3-hydroxy-cis-myristol-7-eoyl-[acyl-carrier protein] + NADP+  (cytosol)
   Genes: WP_032523359.1

54. 3-hydroxyacyl-[acyl-carrier-protein] dehydratase (n-C14:1) (3HAD141), EC 4.2.1.61
   (R)-3-hydroxy-cis-myristol-7-eoyl-[acyl-carrier protein] -> H2O + Trans-3-cis-7-myristoleoyl-[acyl-carrier protein]  (cytosol)
   Genes: WP_032513139.1

55. Enoyl-[acyl-carrier-protein] reductase (NADPH) (n-C14:1) (EAR141y), EC 1.3.1.10
   H+ + NADPH + Trans-3-cis-7-myristoleoyl-[acyl-carrier protein] -> NADP+ + Cis-tetradec-7-enoyl-[acyl-carrier protein] (n-C14:1)  (cytosol)
   Genes: WP_032514532.1

56. D-alanine-D-alanine ligase (reversible) (ALAALAr), EC 6.3.2.4
   2 D-Alanine + ATP <-> ADP + D-Alanyl-D-alanine + H+ + Phosphate  (cytosol)
   Genes: WP_032523517.1

57. UDP-N-acetylmuramoyl-L-alanyl-D-glutamyl-meso-2,6-diaminopimeloyl-D-alanyl-D-alanine synthetase (UGMDDS), EC 6.3.2.10
   D-Alanyl-D-alanine + ATP + UDP-N-acetylmuramoyl-L-alanyl-D-gamma-glutamyl-meso-2,6-diaminopimelate -> ADP + H+ + Phosphate + UDP-N-acetylmuramoyl-L-alanyl-D-glutamyl-meso-2,6-diaminopimeloyl-D-alanyl-D-alanine  (cytosol)
   Genes: WP_032523542.1

58. Phospho-N-acetylmuramoyl-pentapeptide-transferase (meso-2,6-diaminopimelate) (PAPPT3), EC 2.7.8.13
   Undecaprenyl phosphate + UDP-N-acetylmuramoyl-L-alanyl-D-glutamyl-meso-2,6-diaminopimeloyl-D-alanyl-D-alanine -> Undecaprenyl-diphospho-N-acetylmuramoyl-L-alanyl-D-glutamyl-meso-2,6-diaminopimeloyl-D-alanyl-D-alanine + UMP  (cytosol)
   Genes: WP_032513218.1

59. UDP-N-acetylglucosamine-N-acetylmuramyl-(pentapeptide)pyrophosphoryl-undecaprenol N-acetylglucosamine transferase (UAGPT3), EC 2.4.1.227
   UDP-N-acetyl-D-glucosamine + Undecaprenyl-diphospho-N-acetylmuramoyl-L-alanyl-D-glutamyl-meso-2,6-diaminopimeloyl-D-alanyl-D-alanine -> H+ + Undecaprenyl-diphospho-N-acetylmuramoyl-(N-acetylglucosamine)-L-ala-D-glu-meso-2,6-diaminopimeloyl-D-ala-D-ala + UDP  (cytosol)
   Genes: WP_032514619.1

60. Fatty-acid-CoA ligase (tetradecanoate transport via vectoral Co-A coupling) (FACOAL140t2pp)
   ATP [cytosol] + CoA [cytosol] + H+ [periplasm] + Tetradecanoate (n-C14:0) [periplasm] -> AMP [cytosol] + H+ [cytosol] + Diphosphate [cytosol] + Tetradecanoyl-CoA (n-C14:0CoA) [cytosol]
   Genes: WP_032513986.1

61. Fatty-acid-CoA thioesterase (tetradecanoate) (FACOAE140), EC 3.1.2.2
   H2O + Tetradecanoyl-CoA (n-C14:0CoA) -> CoA + H+ + Tetradecanoate (n-C14:0)  (cytosol)

62. Fatty-acid-CoA ligase (hexadecanoate transport via vectoral Co-A coupling) (FACOAL160t2pp)
   ATP [cytosol] + CoA [cytosol] + H+ [periplasm] + Hexadecanoate (n-C16:0) [periplasm] -> AMP [cytosol] + H+ [cytosol] + Palmitoyl-CoA (n-C16:0CoA) [cytosol] + Diphosphate [cytosol]
   Genes: WP_032513986.1

63. Fatty-acid-CoA thioesterase (hexadecanoate) (FACOAE160), EC 3.1.2.22
   H2O + Palmitoyl-CoA (n-C16:0CoA) -> CoA + H+ + Hexadecanoate (n-C16:0)  (cytosol)

64. Fatty-acid-CoA ligase (hexadecenoate transport via vectoral Co-A coupling) (FACOAL161t2pp)
   ATP [cytosol] + CoA [cytosol] + H+ [periplasm] + Hexadecenoate (n-C16:1) [periplasm] -> AMP [cytosol] + H+ [cytosol] + Hexadecenoyl-CoA (n-C16:1CoA) [cytosol] + Diphosphate [cytosol]
   Genes: WP_032513986.1

65. Fatty-acid-CoA thioesterase (hexadecenoate) (FACOAE161)
   H2O + Hexadecenoyl-CoA (n-C16:1CoA) -> CoA + H+ + Hexadecenoate (n-C16:1)  (cytosol)

66. Fatty-acid-CoA ligase (octadecenoate transport via vectoral Co-A coupling) (FACOAL181t2pp)
   ATP [cytosol] + CoA [cytosol] + H+ [periplasm] + Octadecenoate (n-C18:1) [periplasm] -> AMP [cytosol] + H+ [cytosol] + Octadecenoyl-CoA (n-C18:1CoA) [cytosol] + Diphosphate [cytosol]
   Genes: WP_032513986.1

67. Fatty-acid-CoA thioesterase (octadecenoate) (FACOAE181)
   H2O + Octadecenoyl-CoA (n-C18:1CoA) -> CoA + H+ + Octadecenoate (n-C18:1)  (cytosol)

68. Fatty-acid-CoA ligase (hexanoate transport via vectoral Co-A coupling) (FACOAL60t2pp)
   ATP [cytosol] + CoA [cytosol] + H+ [periplasm] + Hexanoate (n-C6:0) [periplasm] -> AMP [cytosol] + H+ [cytosol] + Hexanoyl-CoA (n-C6:0CoA) [cytosol] + Diphosphate [cytosol]
   Genes: WP_032513986.1

69. Fatty-acid-CoA thioesterase (hexanoate) (FACOAE60)
   H2O + Hexanoyl-CoA (n-C6:0CoA) -> CoA + H+ + Hexanoate (n-C6:0)  (cytosol)

70. Glucosamine-1-phosphate N-acetyltransferase (G1PACT), EC 2.3.1.157
   Acetyl-CoA + D-Glucosamine 1-phosphate -> N-Acetyl-D-glucosamine 1-phosphate + CoA + H+  (cytosol)
   Genes: WP_032513636.1

71. UDP-N-acetylglucosamine diphosphorylase (UAGDP), EC 2.7.7.23
   N-Acetyl-D-glucosamine 1-phosphate + H+ + UTP -> Diphosphate + UDP-N-acetyl-D-glucosamine  (cytosol)
   Genes: WP_032513636.1

72. UDP-N-acetylglucosamine 1-carboxyvinyltransferase (UAGCVT), EC 2.5.1.7
   Phosphoenolpyruvate + UDP-N-acetyl-D-glucosamine -> Phosphate + UDP-N-acetyl-3-O-(1-carboxyvinyl)-D-glucosamine  (cytosol)
   Genes: WP_032513101.1 or WP_032523364.1

73. UDP-N-acetylenolpyruvoylglucosamine reductase (UAPGR), EC 1.3.1.98
   H+ + NADPH + UDP-N-acetyl-3-O-(1-carboxyvinyl)-D-glucosamine -> NADP+ + UDP-N-acetylmuramate  (cytosol)
   Genes: WP_032514078.1

74. UDP-N-acetylmuramoyl-L-alanine synthetase (UAMAS), EC 6.3.2.8
   L-Alanine + ATP + UDP-N-acetylmuramate -> ADP + H+ + Phosphate + UDP-N-acetylmuramoyl-L-alanine  (cytosol)
   Genes: WP_032514079.1

75. UDP-N-acetylmuramoyl-L-alanyl-D-glutamate synthetase (UAMAGS), EC 6.3.2.9
   ATP + D-Glutamate + UDP-N-acetylmuramoyl-L-alanine -> ADP + H+ + Phosphate + UDP-N-acetylmuramoyl-L-alanyl-D-glutamate  (cytosol)
   Genes: WP_032513167.1

76. UDP-N-acetylmuramoyl-L-alanyl-D-glutamyl-meso-2,6-diaminopimelate synthetase (UAAGDS), EC 6.3.2.13
   Meso-2,6-Diaminoheptanedioate + ATP + UDP-N-acetylmuramoyl-L-alanyl-D-glutamate -> ADP + H+ + Phosphate + UDP-N-acetylmuramoyl-L-alanyl-D-gamma-glutamyl-meso-2,6-diaminopimelate  (cytosol)
   Genes: WP_032513317.1

77. UTP-glucose-1-phosphate uridylyltransferase (irreversible) (GALUi), EC 2.7.7.9
   D-Glucose 1-phosphate + H+ + UTP -> Diphosphate + UDPglucose  (cytosol)

78. UDPglucose 6-dehydrogenase (UDPGD), EC 1.1.1.22
   H2O + 2 NAD+ + UDPglucose -> 3 H+ + 2 NADH + UDP-D-glucuronate  (cytosol)
   Genes: WP_032512982.1

79. Glutamine-fructose-6-phosphate transaminase (GF6PTA), EC 2.6.1.16
   D-Fructose 6-phosphate + L-Glutamine -> D-Glucosamine 6-phosphate + L-Glutamate  (cytosol)
   Genes: WP_032513583.1

80. Phosphoglucosamine mutase (PGAMT), EC 5.4.2.10
   D-Glucosamine 1-phosphate <-> D-Glucosamine 6-phosphate  (cytosol)
   Genes: WP_032514576.1

81. Glutamate racemase (GLUR), EC 5.1.1.3
   D-Glutamate <-> L-Glutamate  (cytosol)
   Genes: WP_032513643.1

82. Myo-inositol 1-phosphatase (MI1PP), EC 3.1.3.25
   H2O + 1D-myo-Inositol 1-phosphate -> Myo-Inositol + Phosphate  (cytosol)
   Genes: WP_032514366.1

83. Murein polymerizing transglycosylase (MPTGex)
   2 Undecaprenyl-diphospho-N-acetylmuramoyl-(N-acetylglucosamine)-L-ala-D-glu-meso-2,6-diaminopimeloyl-D-ala-D-ala -> 2 H+ + Two linked disacharide pentapeptide murein units (uncrosslinked, middle of chain) + 2 Undecaprenyl diphosphate  (extracellular space)
   Genes: WP_032513356.1

84. Murein crosslinking transpeptidase 1A:(A2pm->D-ala) (periplasm) (MCTP1Aex)
   Two linked disacharide pentapeptide murein units (uncrosslinked, middle of chain) -> D-Alanine + Two disacharide linked murein units, pentapeptide crosslinked tetrapeptide (A2pm->D-ala) (middle of chain)  (extracellular space)
   Genes: WP_032513356.1

85. Murein crosslinking transpeptidase 1B:(A2pm->A2pm) (periplasm) (MCTP1Bex)
   Two linked disacharide pentapeptide murein units (uncrosslinked, middle of chain) -> D-Alanyl-D-alanine + Two disacharide linked murein units, pentapeptide corsslinked tripeptide (A2pm->A2pm) (middle of chain)  (extracellular space)
   Genes: WP_032513356.1

86. Murein polymerizing transglycosylase 2 (three linked units) (MPTG2ex)
   Two linked disacharide pentapeptide murein units (uncrosslinked, middle of chain) + Undecaprenyl-diphospho-N-acetylmuramoyl-(N-acetylglucosamine)-L-ala-D-glu-meso-2,6-diaminopimeloyl-D-ala-D-ala -> H+ + Three linked disacharide pentapeptide murein units (uncrosslinked, middle of chain) + Undecaprenyl diphosphate  (extracellular space)
   Genes: WP_032513356.1

87. Murein crosslinking transpeptidase 1A:(A2pm->D-ala) (periplasm) (MCTP2Aex)
   Three linked disacharide pentapeptide murein units (uncrosslinked, middle of chain) -> 2 D-Alanine + Three disacharide linked murein units (pentapeptide crosslinked tetrapeptide (A2pm->D-ala) tetrapeptide corsslinked tetrapeptide (A2pm->D-ala)) (middle of chain)  (extracellular space)
   Genes: WP_032513356.1

88. DTDP-4-dehydrorhamnose reductase (TDPDRR), EC 1.1.1.133
   DTDP-4-dehydro-6-deoxy-L-mannose + H+ + NADPH -> DTDP-L-rhamnose + NADP+  (cytosol)
   Genes: WP_052045046.1

89. Undecaprenyl-diphosphatase (UDCPDP)
   H2O + Undecaprenyl diphosphate -> H+ + Phosphate + Undecaprenyl phosphate  (cytosol)
   Genes: WP_032514490.1

90. Undecaprenyl phosphate transport (external to cytoplasm) (UDCPPtexi)
   Undecaprenyl phosphate [extracellular space] -> Undecaprenyl phosphate [cytosol]

91. GDP-mannose phyrophosphatase (GDPMNP), EC 3.6.1.21
   GDP-D-mannose + H2O -> GMP + 2 H+ + D-Mannose 1-phosphate  (cytosol)

92. Mannose-1-phosphate guanylyltransferase (GDP) (MAN1PT2), EC 2.7.7.22
   GDP + H+ + D-Mannose 1-phosphate -> GDP-D-mannose + Phosphate  (cytosol)
   Genes: WP_032513039.1